# Photosynthesis > photophosphorylation > photosystem II > photosynthetic acclimation > non-photochemical quenching (NPQ) > qE/qZ-type quenching > pH-sensor protein (PsbS)

Organism: Populus trichocarpa
Source: MapMan bin assignment (PLAZA 5.0)

Genes assigned to this bin (1):
- LOC7463155 (photosystem II 22 kDa protein, chloroplastic)

Identifier: 1.1.1.5.3.1.1
Parent bin: Photosynthesis > photophosphorylation > photosystem II > photosynthetic acclimation > non-photochemical quenching (NPQ) > qE/qZ-type quenching
